Multi-process regulation > TOR (Target Of Rapamycin) signalling > TOR kinase substrates > S6K-dependent protein translation regulator (MRF)
Digitaria exilis, MapMan bin assignment (PLAZA 5.0)

Identifier: 27.10.2.2
Parent bin: Multi-process regulation > TOR (Target Of Rapamycin) signalling > TOR kinase substrates

Genes assigned to this bin (5):
Dexi6A01G0002150, Dexi6B01G0001990, Dexi7A01G0010330, Dexi7B01G0011160, Dexi9A01G0042720
